Phospholipid metabolism in Sphingomonas suaedae

Class: Lipid metabolism. Proteins placed by automatic annotation (unreviewed entries).

Member: acyl phosphate:glycerol-3-phosphate acyltransferase (EC 2.3.1.275). Genes: plsY (FPZ54_17170, A0A518RJD5)
  an acyl phosphate + sn-glycerol 3-phosphate = a 1-acyl-sn-glycero-3-phosphate + phosphate [RHEA:34075]
Member: phosphate acyltransferase (EC 2.3.1.274). Genes: plsX (FPZ54_15705, A0A518RIM6)
  a fatty acyl-[ACP] + phosphate = an acyl phosphate + holo-[ACP] [RHEA:42292]
